L-valine degradation in Bradyrhizobium centrolobii

Class: Amino-acid degradation. Proteins placed by automatic annotation (unreviewed entries).

Member: 3-hydroxyisobutyrate dehydrogenase (EC 1.1.1.31). Genes: AYJ54_12145 (A0A176YQN2)
  3-hydroxy-2-methylpropanoate + NAD(+) = 2-methyl-3-oxopropanoate + NADH + H(+) [RHEA:17681]
